Coenzyme A biosynthesis in Halobiforma nitratireducens JCM 10879

Class: Cofactor biosynthesis. Proteins placed by automatic annotation (unreviewed entries).

Sub-pathway: CoA from (R)-pantothenate
Step 3 of 5: phosphopantothenoylcysteine decarboxylase (EC 4.1.1.36); phosphopantothenate--cysteine ligase (CTP) (EC 6.3.2.5). Genes: coaBC (C446_08421, M0M2Q8)
  N-[(R)-4-phosphopantothenoyl]-L-cysteine + H(+) = (R)-4'-phosphopantetheine + CO2 [RHEA:16793]
  (R)-4'-phosphopantothenate + L-cysteine + CTP = N-[(R)-4-phosphopantothenoyl]-L-cysteine + CMP + diphosphate + H(+) [RHEA:19397]
Step 4 of 5: pantetheine-phosphate adenylyltransferase (EC 2.7.7.3). Genes: coaD (C446_15673, M0LHE1)
  (R)-4'-phosphopantetheine + ATP + H(+) = 3'-dephospho-CoA + diphosphate [RHEA:19801]

Not placed at a step:
Member: 3-methyl-2-oxobutanoate hydroxymethyltransferase (EC 2.1.2.11). Genes: panB (C446_03064, M0MDY3)
  (6R)-5,10-methylene-5,6,7,8-tetrahydrofolate + 3-methyl-2-oxobutanoate + H2O = 2-dehydropantoate + (6S)-5,6,7,8-tetrahydrofolate [RHEA:11824]
Member: aspartate 1-decarboxylase (EC 4.1.1.11). Genes: mfnA (C446_05620, M0MAV3)
  L-aspartate + H(+) = beta-alanine + CO2 [RHEA:19497]
Member: 4-phosphopantoate--beta-alanine ligase (EC 6.3.2.36). Genes: C446_01568 (M0MKL9)
  (R)-4-phosphopantoate + beta-alanine + ATP = (R)-4'-phosphopantothenate + AMP + diphosphate + H(+) [RHEA:27930]
Member: pantoate kinase (EC 2.7.1.169). Genes: C446_01558 (M0MN84)
  (R)-pantoate + ATP = (R)-4-phosphopantoate + ADP + H(+) [RHEA:28246]
Member: GTP-dependent dephospho-CoA kinase (EC 2.7.1.237). Genes: C446_13934 (M0LMT1)
  3'-dephospho-CoA + GTP = GDP + CoA + H(+) [RHEA:61156]
Member: 2-dehydropantoate 2-reductase (EC 1.1.1.169). Genes: C446_17284 (M0L6W4)
  (R)-pantoate + NAD(+) = 2-dehydropantoate + NADH + H(+) [RHEA:61292]
  (R)-pantoate + NADP(+) = 2-dehydropantoate + NADPH + H(+) [RHEA:16233]
